Selenocysteinyl-tRNA(Sec) biosynthesis in Clytia hemisphaerica

Class: Aminoacyl-tRNA biosynthesis. Proteins placed by automatic annotation (unreviewed entries).

Sub-pathway: selenocysteinyl-tRNA(Sec) from L-seryl-tRNA(Sec) (archaeal/eukaryal route)
Step 2 of 2: O-phospho-L-seryl-tRNA(Sec):L-selenocysteinyl-tRNA synthase (EC 2.9.1.2). Genes: CLYHEMG013696 (A0A7M5WVY5)
  O-phospho-L-seryl-tRNA(Sec) + selenophosphate + H2O = L-selenocysteinyl-tRNA(Sec) + 2 phosphate [RHEA:25041]
